Succinyl-CoA degradation in Melanocharis versteri

Class: Ketone metabolism. Proteins placed by automatic annotation (unreviewed entries).

Sub-pathway: acetoacetyl-CoA from succinyl-CoA
Step 1 of 1: 3-oxoacid CoA-transferase (EC 2.8.3.5). Genes: Oxct1 (MELVER_R05410, A0A7K8A776)
  a 3-oxo acid + succinyl-CoA = a 3-oxoacyl-CoA + succinate [RHEA:24564]
  acetoacetate + succinyl-CoA = acetoacetyl-CoA + succinate [RHEA:25480]
